Streptomycin biosynthesis - Fusobacterium ulcerans
KEGG pathway ful00521
Organism: Fusobacterium ulcerans (Prokaryotes > Bacteria > Fusobacteriota > Fusobacterium)
Projected from a reference pathway through KEGG orthologs, so not all of it need apply to this organism.
Class: Metabolism > Biosynthesis of other secondary metabolites

[dTDP-L-Rha biosynthesis, Glc-1P => dTDP-L-Rha (module M00793, complete in this genome)]
(1) D-Glucose 1-phosphate => dTDP-glucose. dTTP + D-Glucose 1-phosphate <=> Diphosphate + dTDP-glucose (R02328, EC 2.7.7.24). Catalysed by glucose-1-phosphate thymidylyltransferase: rfbA (C4N20_01315).
(2) dTDP-glucose => dTDP-4-oxo-6-deoxy-D-glucose. dTDP-glucose <=> dTDP-4-oxo-6-deoxy-D-glucose + H2O (R06513, EC 4.2.1.46). Catalysed by dTDP-glucose 4,6-dehydratase: C4N20_02570.
(3) dTDP-4-oxo-6-deoxy-D-glucose <=> dTDP-4-dehydro-beta-L-rhamnose (R06514, EC 5.1.3.13). Catalysed by dTDP-4-dehydrorhamnose 3,5-epimerase: rfbC (C4N20_11265), rfbC (C4N20_01310); dTDP-4-dehydrorhamnose 3,5-epimerase/reductase: C4N20_02575.
(4) dTDP-4-dehydro-beta-L-rhamnose => dTDP-L-rhamnose. dTDP-L-rhamnose + NADP+ <=> dTDP-4-dehydro-beta-L-rhamnose + NADPH + H+ (R02777, EC 1.1.1.133). Catalysed by dTDP-4-dehydrorhamnose 3,5-epimerase/reductase: C4N20_02575.

[Further reactions]
  D-Glucose 1-phosphate <=> D-Glucose 6-phosphate (R08639, EC 5.4.2.2). Catalysed by phosphoglucomutase: C4N20_10955, C4N20_11225, C4N20_00660.
  D-Glucose => D-Glucose 6-phosphate. ATP + D-Glucose <=> ADP + D-Glucose 6-phosphate (R00299, EC 2.7.1.2). Catalysed by glucokinase: C4N20_07335, C4N20_09075.

[Modules complete in this genome]
  dTDP-L-Rha biosynthesis, Glc-1P => dTDP-L-Rha (M00793)
